One subsystem of 71388.4 (emmamglass/ProbioticsAndWomensHealth), a genome-scale metabolic model of Vibrio halioticoli: 3 reactions and 2 genes.
The model file names no subsystems; reactions are grouped by the subsystem or pathway that their identifiers have in BiGG, VMH, KEGG or MetaCyc, so a group may be only a fragment of its pathway.
The model names genes by KEGG entries, such as vbr:A6E01_01485. These are probably homologs, not this organism's own genes.

1. phenylacrylic acid decarboxylase, EC 4.1.1.-
   4-Coumarate + H+ -> 4-Vinylphenol + CO2  (cytosol)
   Genes: vbr:A6E01_01485

2. rxn02415, EC 4.1.1.-
   Caffeate + H+ -> 3,4-Dihydroxystyrene + CO2  (cytosol)
   Genes: vbr:A6E01_01485

3. Beta-D-Glucosyl-2-Coumarinate Glucohydrolase, EC 3.2.1.21
   beta-D-Glucosyl-2-coumarinate + H2O <-> 2-Coumarinate + beta-D-Glucose  (cytosol)
   Genes: now:GBF35_11770

Subsystem: Phenylpropanoid biosynthesis